Pentose phosphate pathway in Arthrobacter luteolus NBRC 107841
Subsystem of EMBL GEMs Arthrobacter luteolus NBRC 107841, a genome-scale metabolic model of Arthrobacter luteolus NBRC 107841. It holds 8 reactions and 8 genes.
The model file names no subsystems; reactions are grouped by the subsystem or pathway that their identifiers have in BiGG, VMH, KEGG or MetaCyc, so a group may be only a fragment of its pathway.

1. Glucose 6-phosphate dehydrogenase (G6PDH2r), EC 1.1.1.49
   D-Glucose 6-phosphate + NADP+ ⇌ 6-phospho-D-glucono-1,5-lactone + H+ + NADPH  (cytosol)
   Genes: WP_066297941.1

2. 6-phosphogluconolactonase (PGL), EC 3.1.1.31
   6-phospho-D-glucono-1,5-lactone + H2O → 6-Phospho-D-gluconate + H+  (cytosol)
   Genes: WP_066297945.1

3. Phosphogluconate dehydrogenase (GND), EC 1.1.1.44
   6-Phospho-D-gluconate + NADP+ → CO2 + NADPH + D-Ribulose 5-phosphate  (cytosol)
   Genes: WP_066302994.1 or WP_083521675.1

4. Ribulose 5-phosphate 3-epimerase (RPE), EC 5.1.3.1
   D-Ribulose 5-phosphate ⇌ D-Xylulose 5-phosphate  (cytosol)
   Genes: WP_066298324.1

5. Transketolase (TKT1), EC 2.2.1.1
   Alpha-D-Ribose 5-phosphate + D-Xylulose 5-phosphate ⇌ Glyceraldehyde 3-phosphate + Sedoheptulose 7-phosphate  (cytosol)
   Genes: WP_083521485.1

6. Transaldolase (TALA), EC 2.2.1.2
   Glyceraldehyde 3-phosphate + Sedoheptulose 7-phosphate ⇌ D-Erythrose 4-phosphate + D-Fructose 6-phosphate  (cytosol)
   Genes: WP_066297936.1

7. Transketolase (TKT2), EC 2.2.1.1
   D-Erythrose 4-phosphate + D-Xylulose 5-phosphate ⇌ D-Fructose 6-phosphate + Glyceraldehyde 3-phosphate  (cytosol)
   Genes: WP_083521485.1

8. Ribose-5-phosphate isomerase (RPI), EC 5.3.1.6
   Alpha-D-Ribose 5-phosphate ⇌ D-Ribulose 5-phosphate  (cytosol)
   Genes: WP_066297177.1